Protoporphyrin-IX biosynthesis in Shigella flexneri

Class: Porphyrin-containing compound metabolism. Proteins placed by automatic annotation (unreviewed entries).

Sub-pathway: coproporphyrinogen-III from 5-aminolevulinate
Step 3 of 4: uroporphyrinogen-III synthase (EC 4.2.1.75). Genes: hemD (SF3876, A0A0H2W0C3)
  hydroxymethylbilane = uroporphyrinogen III + H2O [RHEA:18965]

Sub-pathway: protoporphyrinogen-IX from coproporphyrinogen-III (AdoMet route)
Step 1 of 1: coproporphyrinogen dehydrogenase (EC 1.3.98.3). Genes: hemN (SF3937, A0A0H2V350)
  coproporphyrinogen III + 2 S-adenosyl-L-methionine = protoporphyrinogen IX + 2 5'-deoxyadenosine + 2 L-methionine + 2 CO2 [RHEA:15425]

Sub-pathway: protoporphyrin-IX from protoporphyrinogen-IX
Step 1 of 1: protoporphyrinogen IX dehydrogenase (quinone) (EC 1.3.5.3). Genes: hemG (SF3926, A0A384KRU9)
  protoporphyrinogen IX + 3 a quinone = protoporphyrin IX + 3 a quinol [RHEA:65032]
  protoporphyrinogen IX + 3 a menaquinone = protoporphyrin IX + 3 a menaquinol [RHEA:27409]
  protoporphyrinogen IX + 3 a ubiquinone = protoporphyrin IX + 3 a ubiquinol [RHEA:63936]
